Beta-alanine biosynthesis in Rotaria magnacalcarata

Class: Amino-acid biosynthesis. Proteins placed by automatic annotation (unreviewed entries).

Member: dihydropyrimidine dehydrogenase (NADP(+)) (EC 1.3.1.2). Genes: OVN521_LOCUS18245 (A0A819RXI4)
  5,6-dihydrouracil + NADP(+) = uracil + NADPH + H(+) [RHEA:18093]
